A KEGG organism pathway
Organism: Chryseobacterium indologenes (Prokaryotes > Bacteria > Bacteroidota > Chryseobacterium)
The steps and any description are KEGG's general ones. This genome's genes are matched to them by orthology.

[Reactions]
UDP-glucose <=> UDP-glucuronate. UDP-glucose + H2O + 2 NAD+ <=> UDP-glucuronate + 2 NADH + 2 H+ (R00286, EC 1.1.1.22). Catalysed by UDPglucose 6-dehydrogenase: CEQ15_19915.
2,5-Dioxopentanoate => 2-Oxoglutarate. 2,5-Dioxopentanoate + NADP+ + H2O <=> 2-Oxoglutarate + NADPH + H+ (R00264, EC 1.2.1.26). Catalysed by 2,5-dioxopentanoate dehydrogenase: CEQ15_07010.
D-Ribulose 5-phosphate <=> D-Xylulose 5-phosphate (R01529, EC 5.1.3.1). Catalysed by ribulose-phosphate 3-epimerase: CEQ15_04755.

The pathway described above: Pentose and glucuronate interconversions - Chryseobacterium indologenes
KEGG pathway cio00040
Class: Metabolism > Carbohydrate metabolism
